Pathway: Biosynthesis of unsaturated fatty acids - Allochromatium vinosum
KEGG pathway alv01040
Organism: Allochromatium vinosum (Prokaryotes > Bacteria > other Gammaproteobacteria > Allochromatium)
The steps and any description are KEGG's general ones. This genome's genes are matched to them by orthology.
Class: Metabolism > Lipid metabolism

## Reactions
Palmitoyl-CoA => Hexadecanoic acid. Palmitoyl-CoA + H2O <=> CoA + Hexadecanoic acid (R01274, EC 3.1.2.2, 3.1.2.-). Catalysed by acyl-CoA thioesterase I: Alvin_1194.
Stearoyl-CoA => Oleoyl-CoA. Stearoyl-CoA + 2 Ferrocytochrome b5 + Oxygen + 2 H+ <=> Oleoyl-CoA + 2 Ferricytochrome b5 + 2 H2O (R02222, EC 1.14.19.1). Catalysed by stearoyl-CoA desaturase (Delta-9 desaturase): Alvin_0922.
Palmitoyl-CoA => Palmitoleoyl-CoA. Palmitoyl-CoA + 2 Ferrocytochrome b5 + Oxygen + 2 H+ <=> Palmitoleoyl-CoA + 2 Ferricytochrome b5 + 2 H2O (R12173, EC 1.14.19.1). Catalysed by stearoyl-CoA desaturase (Delta-9 desaturase): Alvin_0922.
